Vitamins and Cofactor Biosynthesis in Streptomyces pathocidini NRRL B 24287
Subsystem of EMBL GEMs Streptomyces pathocidini NRRL B 24287, a genome-scale metabolic model of Streptomyces pathocidini NRRL B 24287. It holds 5 reactions and 6 genes.
The model file names no subsystems; reactions are grouped by the subsystem or pathway that their identifiers have in BiGG, VMH, KEGG or MetaCyc, so a group may be only a fragment of its pathway.

1. Futalosine synthase (FUTS)
   Chorismate + H+ + IMP + Phosphoenolpyruvate -> CO2 + 2 Phosphate + Pyruvate + Futalosine  (cytosol)
   Genes: WP_055470987.1

2. Futalosine hydrolase (FUTH), EC 3.2.2.26
   H2O + Futalosine -> Hypoxanthine + De-hypoxanthine futalosine  (cytosol)
   Genes: WP_079101663.1

3. Dehypoxanthinylfutalosine cyclase (DHXFUTC)
   2 S-Adenosyl-L-methionine + 2 Flavodoxin reduced + De-hypoxanthine futalosine -> 2 5'-Deoxyadenosine + 2 Flavodoxin semi oxidized + 2 L-Methionine + Cyclic de-hypoxanthine futalosine  (cytosol)
   Genes: WP_055470976.1 or WP_055470988.1

4. 1,4-dihydroxy-6-naphthoate synthase (DHNAS)
   Cyclic de-hypoxanthine futalosine -> 1,4-Dihydroxy-2-naphthoate + D-Glyceraldehyde  (cytosol)
   Genes: WP_055473976.1

5. 2C-methyl-D-erythritol 2,4 cyclodiphosphate dehydratase (MECDPDH4)
   2-C-methyl-D-erythritol 2,4-cyclodiphosphate + H+ + Ferredoxin (reduced form 4:2) -> 1-hydroxy-2-methyl-2-(E)-butenyl 4-diphosphate + H2O + Ferredoxin (oxidized form 4:2)  (cytosol)
   Genes: WP_055473767.1

Genes: WP_055473976.1, WP_055470976.1, WP_055470988.1, WP_079101663.1, WP_055470987.1, WP_055473767.1